Organism: Homo sapiens
Evidence: text mining, prediction, high-throughput screens or automatic expansion of pathway diagrams; not curated as such by hand

Text-mined or predicted regulation:
HIF1A (Hypoxia-inducible factor 1-alpha) induces transcription of [this gene product] [ExTRI, GEREDB; PMID 16924414, 18174278, 19030186, 20513003]
[this gene product] ([this gene product]) induces transcription of [this gene product] [ExTRI; PMID 11751212, 21602888]
ATF3 (Cyclic AMP-dependent transcription factor ATF-3) induces transcription of [this gene product] [GEREDB, ReMap, DoRothEA confidence D; PMID 18511933]
Transcription factors without a cited paper, each regulates transcription of [this gene product]: ARID3A, ATF1, ATF7, BHLHE40, CEBPB, CEBPD, CREB1, CUX1, E2F6, ELF1, ESRRA, FOSL1, FOSL2, GATA1, GFI1B, GRHL2, HBP1, HHEX, HMBOX1, HNF4G, IKZF1, IRF1, IRF2, IRF9, JUN, JUNB, JUND, KDM5B, KLF1, MAFF, MAFK, MAX, MAZ, MBD1, MEIS2, MXI1, MYBL2, NEUROD1, NFE2, NFE2L2, NFKB2, NR1H2, NR2F2, NR2F6, NRF1, PBX2, PBX3, PDX1, PGR, PRDM1, RXRA, SMAD1, SOX13, SOX6, TBP, TCF7L2, TEAD4, TFDP1, TWIST1, USF1, VDR, ZEB2, ZHX1, ZHX2, ZNF175, ZNF24, ZNF318, ZNF384, ZNF584, ZNF589, ZNF644, ZNF750 [ReMap, DoRothEA confidence D]; CEBPA, EGR1, FOS, GATA3, HNF4A [PAZAR, ReMap, DoRothEA confidence B]; CEBPG, ERG, FLI1, PPARG [ARACNe-GTEx, ReMap, DoRothEA confidence C]; CTCF [ENCODE-distal, PAZAR, ReMap, DoRothEA confidence B]; E2F1, MITF, RUNX1, SOX2, STAT1, TFAP2C, TP53 [PAZAR, DoRothEA confidence D]; ETS1, TAL1 [ARACNe-GTEx, PAZAR, ReMap, DoRothEA confidence B]; FOXA1 [HOCOMOCO, JASPAR, PAZAR, DoRothEA confidence C]; FOXA2, REST [HOCOMOCO, JASPAR, ReMap, DoRothEA confidence C]; GATA2 [ARACNe-GTEx, PAZAR, DoRothEA confidence D]; NFIC [JASPAR, ReMap, DoRothEA confidence C]

Target: EPAS1
Identifier: Q99814
Protein name: Endothelial PAS domain-containing protein 1